Organism: Fundidesulfovibrio magnetotacticus. Proteins placed by automatic annotation (unreviewed entries).

Sub-pathway: L-valine from pyruvate
Step 1 of 4: acetolactate synthase (EC 2.2.1.6). Genes: ilvB_1 (NNJEOMEG_02409, A0A6V8LPS9), ilvH (NNJEOMEG_02408, A0A6V8LVD9), ilvB_2 (NNJEOMEG_02826, A0A6V8LXJ4)
  2 pyruvate + H(+) = (2S)-2-acetolactate + CO2 [RHEA:25249]
Step 2 of 4: ketol-acid reductoisomerase (NADP(+)) (EC 1.1.1.86); ketol-acid reductoisomerase [NAD(P)(+)] (EC 1.1.1.383). Genes: ilvC (NNJEOMEG_02407, A0A6V8LUC9)
  (2R)-2,3-dihydroxy-3-methylbutanoate + NADP(+) = (2S)-2-acetolactate + NADPH + H(+) [RHEA:22068]
  (2R,3R)-2,3-dihydroxy-3-methylpentanoate + NADP(+) = (S)-2-ethyl-2-hydroxy-3-oxobutanoate + NADPH + H(+) [RHEA:13493]
Step 3 of 4: dihydroxy-acid dehydratase (EC 4.2.1.9). Genes: ilvD (NNJEOMEG_03577, A0A6V8M0D3)
  (2R,3R)-2,3-dihydroxy-3-methylpentanoate = (S)-3-methyl-2-oxopentanoate + H2O [RHEA:27694]
  (2R)-2,3-dihydroxy-3-methylbutanoate = 3-methyl-2-oxobutanoate + H2O [RHEA:24809]
Step 4 of 4: branched-chain-amino-acid transaminase (EC 2.6.1.42). Genes: ilvE_2 (NNJEOMEG_03737, A0A6V8LVU6)
  L-isoleucine + 2-oxoglutarate = (S)-3-methyl-2-oxopentanoate + L-glutamate [RHEA:24801]
  L-valine + 2-oxoglutarate = 3-methyl-2-oxobutanoate + L-glutamate [RHEA:24813]
  L-leucine + 2-oxoglutarate = 4-methyl-2-oxopentanoate + L-glutamate [RHEA:18321]

Pathway: L-valine biosynthesis (amino-acid biosynthesis) in Fundidesulfovibrio magnetotacticus.
